Organism: Cardamine hirsuta
Source: MapMan bin assignment (PLAZA 5.0)

Genes assigned to this bin (1):
- CARHR138440

MapMan bin: Coenzyme metabolism > biotin biosynthesis > biotin synthase
Identifier: 7.6.3
Parent bin: Coenzyme metabolism > biotin biosynthesis
